Pathway: Folate biosynthesis - Rheinheimera sp. D18
KEGG pathway rhh00790
Organism: Rheinheimera sp. D18 (Prokaryotes > Bacteria > other Gammaproteobacteria > Rheinheimera)
Derived from the reference map by orthology, which does not show that the pathway is active here.
Class: Metabolism > Metabolism of cofactors and vitamins

[Tetrahydrofolate biosynthesis, GTP => THF (module M00126, complete in this genome)]
Step 1: GTP => Formamidopyrimidine nucleoside triphosphate. GTP + H2O <=> Formamidopyrimidine nucleoside triphosphate (R00428, EC 3.5.4.16). Catalysed by GTP cyclohydrolase IA: folE (E0Z06_10615).
Step 2: Formamidopyrimidine nucleoside triphosphate => 2,5-Diaminopyrimidine nucleoside triphosphate. Formamidopyrimidine nucleoside triphosphate + H2O <=> 2,5-Diaminopyrimidine nucleoside triphosphate + Formate (R05046, EC 3.5.4.16). Catalysed by GTP cyclohydrolase IA: folE.
Step 3: 2,5-Diaminopyrimidine nucleoside triphosphate <=> 2,5-Diamino-6-(5'-triphosphoryl-3',4'-trihydroxy-2'-oxopentyl)-amino-4-oxopyrimidine (R05048, EC 3.5.4.16). Catalysed by GTP cyclohydrolase IA: folE.
Step 4: 2,5-Diamino-6-(5'-triphosphoryl-3',4'-trihydroxy-2'-oxopentyl)-amino-4-oxopyrimidine => 7,8-Dihydroneopterin 3'-triphosphate. 7,8-Dihydroneopterin 3'-triphosphate + H2O <=> 2,5-Diamino-6-(5'-triphosphoryl-3',4'-trihydroxy-2'-oxopentyl)-amino-4-oxopyrimidine (R04639, EC 3.5.4.16). Catalysed by GTP cyclohydrolase IA: folE.
Step 5: 7,8-Dihydroneopterin 3'-triphosphate => Dihydroneopterin phosphate. Reaction R04638. No gene is listed for this step.
Step 6: Dihydroneopterin phosphate => 7,8-Dihydroneopterin. Reaction R04621. No gene is listed for this step.
  Alternative to steps 5-6: 7,8-Dihydroneopterin 3'-triphosphate => 7,8-Dihydroneopterin. 7,8-Dihydroneopterin 3'-triphosphate + 3 H2O <=> 7,8-Dihydroneopterin + 3 Orthophosphate (R04620, EC 3.1.3.1). Catalysed by alkaline phosphatase: E0Z06_05590.
Step 7: 7,8-Dihydroneopterin => 6-(Hydroxymethyl)-7,8-dihydropterin. 7,8-Dihydroneopterin <=> Glycolaldehyde + 6-(Hydroxymethyl)-7,8-dihydropterin (R03504, EC 4.1.2.25). Catalysed by 7,8-dihydroneopterin aldolase/epimerase/oxygenase: folB (E0Z06_01870).
Step 8: 6-(Hydroxymethyl)-7,8-dihydropterin => 6-Hydroxymethyl-7,8-dihydropterin diphosphate. ATP + 6-(Hydroxymethyl)-7,8-dihydropterin <=> AMP + 6-Hydroxymethyl-7,8-dihydropterin diphosphate (R03503, EC 2.7.6.3). Catalysed by 2-amino-4-hydroxy-6-hydroxymethyldihydropteridine diphosphokinase: folK (E0Z06_01875), folK (E0Z06_03680).
Step 9: From the product of step 7: 6-(Hydroxymethyl)-7,8-dihydropterin => Dihydropteroate. 6-(Hydroxymethyl)-7,8-dihydropterin + 4-Aminobenzoate <=> Dihydropteroate + H2O (R03066, EC 2.5.1.15). Catalysed by dihydropteroate synthase: folP (E0Z06_03225); dihydropteroate synthase type 2: sul2 (E0Z06_12435); dihydropteroate synthase type 1: sul1 (E0Z06_15060), sul1 (E0Z06_15120), sul1 (E0Z06_15150), E0Z06_12465, E0Z06_12485, E0Z06_12505.
Step 10: From the product of step 8: 6-Hydroxymethyl-7,8-dihydropterin diphosphate => Dihydropteroate. 6-Hydroxymethyl-7,8-dihydropterin diphosphate + 4-Aminobenzoate <=> Diphosphate + Dihydropteroate (R03067, EC 2.5.1.15). Catalysed by dihydropteroate synthase: folP; dihydropteroate synthase type 2: sul2; dihydropteroate synthase type 1: sul1, E0Z06_12465, E0Z06_12485, E0Z06_12505.
Step 11: Dihydropteroate => Dihydrofolate. ATP + Dihydropteroate + L-Glutamate <=> ADP + Orthophosphate + Dihydrofolate (R02237, EC 6.3.2.12, 6.3.2.17). Catalysed by dihydrofolate synthase / folylpolyglutamate synthase: folC (E0Z06_04985).
Step 12: Dihydrofolate <=> Tetrahydrofolate. Tetrahydrofolate + NAD+ <=> Dihydrofolate + NADH + H+ (R00936, EC 1.5.1.3). Catalysed by dihydrofolate reductase: E0Z06_01625; dihydromonapterin reductase / dihydrofolate reductase: folM (E0Z06_06410); dihydrofolate reductase (trimethoprim resistance protein): dfrA (E0Z06_15075). Alternatively: Tetrahydrofolate + NADP+ <=> Dihydrofolate + NADPH + H+ (R00939, EC 1.5.1.3). Catalysed by dihydrofolate reductase: E0Z06_01625; dihydromonapterin reductase / dihydrofolate reductase: folM; dihydrofolate reductase (trimethoprim resistance protein): dfrA.

[Molybdenum cofactor biosynthesis, GTP => molybdenum cofactor (module M00880, complete in this genome)]
Step 1: GTP => (8S)-3',8-Cyclo-7,8-dihydroguanosine 5'-triphosphate. GTP + S-Adenosyl-L-methionine + Reduced acceptor <=> (8S)-3',8-Cyclo-7,8-dihydroguanosine 5'-triphosphate + 5'-Deoxyadenosine + L-Methionine + Acceptor (R09394, EC 4.1.99.22). Catalysed by GTP 3',8-cyclase: moaA (E0Z06_09075).
Step 2: (8S)-3',8-Cyclo-7,8-dihydroguanosine 5'-triphosphate => Precursor Z. (8S)-3',8-Cyclo-7,8-dihydroguanosine 5'-triphosphate + H2O <=> Precursor Z + Diphosphate (R11372, EC 4.6.1.17). Catalysed by cyclic pyranopterin monophosphate synthase: moaC (E0Z06_09090).
Step 3: Precursor Z => Molybdopterin. Precursor Z + 2 Thiocarboxy-[sulfur-carrier protein] <=> Molybdopterin + 2 Sulfur-carrier protein (R09395, EC 2.8.1.12). Catalysed by molybdopterin synthase catalytic subunit: moaE (E0Z06_09100).
Step 4: Molybdopterin => Adenylated molybdopterin. ATP + Molybdopterin <=> Diphosphate + Adenylated molybdopterin (R09726, EC 2.7.7.75). Catalysed by molybdopterin adenylyltransferase: E0Z06_09085; molybdopterin adenylyltransferase: E0Z06_09385.
Step 5: Adenylated molybdopterin => Molybdoenzyme molybdenum cofactor. Adenylated molybdopterin + Molybdate <=> Molybdoenzyme molybdenum cofactor + AMP + H2O (R09735, EC 2.10.1.1). Catalysed by molybdopterin molybdotransferase: E0Z06_09165.

[PreQ1 biosynthesis, GTP => 7-Aminomethyl-7-deazaguanine (module M00988, partly present)]
Step 1: GTP => Formamidopyrimidine nucleoside triphosphate. Reaction R00428 (folE), as in step 1 of module M00126.
Step 2: Formamidopyrimidine nucleoside triphosphate => 2,5-Diaminopyrimidine nucleoside triphosphate. Reaction R05046 (folE), as in step 2 of module M00126.
Step 3: 2,5-Diaminopyrimidine nucleoside triphosphate => 2,5-Diamino-6-(5'-triphosphoryl-3',4'-trihydroxy-2'-oxopentyl)-amino-4-oxopyrimidine. Reaction R05048 (folE), as in step 3 of module M00126.
Step 4: 2,5-Diamino-6-(5'-triphosphoryl-3',4'-trihydroxy-2'-oxopentyl)-amino-4-oxopyrimidine => 7,8-Dihydroneopterin 3'-triphosphate. Reaction R04639 (folE), as in step 4 of module M00126.
Step 5: 7,8-Dihydroneopterin 3'-triphosphate => 6-Carboxy-5,6,7,8-tetrahydropterin. Reaction R09959. No gene is listed for this step.
Step 6: 6-Carboxy-5,6,7,8-tetrahydropterin => 7-Carboxy-7-carbaguanine. 6-Carboxy-5,6,7,8-tetrahydropterin <=> 7-Carboxy-7-carbaguanine + Ammonia (R10002, EC 4.3.99.3). Catalysed by 7-carboxy-7-deazaguanine synthase: queE (E0Z06_06605).
Step 7: 7-Carboxy-7-carbaguanine => 7-Cyano-7-carbaguanine. 2 ATP + Ammonia + 7-Carboxy-7-carbaguanine <=> 2 AMP + 2 Diphosphate + 7-Cyano-7-carbaguanine (R09978, EC 6.3.4.20). Catalysed by 7-cyano-7-deazaguanine synthase: queC (E0Z06_06600).
Step 8: 7-Cyano-7-carbaguanine => 7-Aminomethyl-7-carbaguanine. 7-Aminomethyl-7-carbaguanine + 2 NADP+ <=> 7-Cyano-7-carbaguanine + 2 NADPH + 2 H+ (R07605, EC 1.7.1.13). Catalysed by 7-cyano-7-deazaguanine reductase: queF (E0Z06_03605).

[Further reactions]
  GTP => 2,5-Diamino-6-(5-phospho-D-ribosylamino)pyrimidin-4(3H)-one. GTP + 4 H2O <=> Formate + 2,5-Diamino-6-(5-phospho-D-ribosylamino)pyrimidin-4(3H)-one + 2 Orthophosphate (R00425, EC 3.5.4.25). Catalysed by GTP cyclohydrolase II: ribA (E0Z06_07650); 3,4-dihydroxy 2-butanone 4-phosphate synthase / GTP cyclohydrolase II: ribB (E0Z06_05285).
  7,8-Dihydroneopterin 3'-triphosphate <=> 7,8-Dihydromonapterin 3'-triphosphate (R11082, EC 5.1.99.7). Catalysed by D-erythro-7,8-dihydroneopterin triphosphate epimerase: E0Z06_08710.
  7,8-Dihydroneopterin => 7,8-Dihydroxanthopterin. 7,8-Dihydroneopterin + Oxygen <=> 7,8-Dihydroxanthopterin + Formate + Glycolaldehyde (R11037, EC 1.13.11.81). Catalysed by 7,8-dihydroneopterin aldolase/epimerase/oxygenase: folB.
  7,8-Dihydroneopterin <=> 7,8-Dihydromonapterin (R11073, EC 5.1.99.8). Catalysed by 7,8-dihydroneopterin aldolase/epimerase/oxygenase: folB.
  7,8-Dihydromonapterin => 5,6,7,8-Tetrahydromonapterin. 5,6,7,8-Tetrahydromonapterin + NADP+ <=> 7,8-Dihydromonapterin + NADPH + H+ (R11019, EC 1.5.1.50). Catalysed by dihydromonapterin reductase / dihydrofolate reductase: folM.
  Dihydrofolate <=> Folate. Dihydrofolate + NAD+ <=> Folate + NADH + H+ (R02235, EC 1.5.1.3). Catalysed by dihydrofolate reductase: E0Z06_01625; dihydrofolate reductase (trimethoprim resistance protein): dfrA.
  Folate => Tetrahydrofolate. Tetrahydrofolate + 2 NAD+ <=> Folate + 2 NADH + 2 H+ (R00937, EC 1.5.1.3). Catalysed by dihydrofolate reductase: E0Z06_01625; dihydrofolate reductase (trimethoprim resistance protein): dfrA.
  Tetrahydrofolate <=> THF-L-glutamate. ATP + Tetrahydrofolate + L-Glutamate <=> ADP + Orthophosphate + THF-L-glutamate (R00942, EC 6.3.2.17). Catalysed by dihydrofolate synthase / folylpolyglutamate synthase: folC.
  Folate => Tetrahydrofolate. Tetrahydrofolate + 2 NADP+ <=> Folate + 2 NADPH + 2 H+ (R00940, EC 1.5.1.3). Catalysed by dihydrofolate reductase: E0Z06_01625; dihydrofolate reductase (trimethoprim resistance protein): dfrA.
  Dihydrofolate <=> Folate. Dihydrofolate + NADP+ <=> Folate + NADPH + H+ (R02236, EC 1.5.1.3). Catalysed by dihydrofolate reductase: E0Z06_01625; dihydrofolate reductase (trimethoprim resistance protein): dfrA.
  Tetrahydrobiopterin => 4a-Hydroxytetrahydrobiopterin. L-Phenylalanine + Tetrahydrobiopterin + Oxygen <=> L-Tyrosine + 4a-Hydroxytetrahydrobiopterin (R07211, EC 1.14.16.1). Catalysed by phenylalanine-4-hydroxylase: E0Z06_05175.
  4a-Hydroxytetrahydrobiopterin => Dihydrobiopterin. 4a-Hydroxytetrahydrobiopterin <=> Dihydrobiopterin + H2O (R04734, EC 4.2.1.96). Catalysed by 4a-hydroxytetrahydrobiopterin dehydratase: E0Z06_05180.
  7,8-Dihydrobiopterin => Tetrahydrobiopterin. Tetrahydrobiopterin + NADP+ <=> 7,8-Dihydrobiopterin + NADPH + H+ (R11765, EC 1.5.1.3, 1.5.1.33). Catalysed by dihydrofolate reductase: E0Z06_01625; pteridine reductase: E0Z06_08995.
  Molybdoenzyme molybdenum cofactor => Guanylyl molybdenum cofactor. Molybdoenzyme molybdenum cofactor + GTP <=> Guanylyl molybdenum cofactor + Diphosphate (R11581, EC 2.7.7.77). Catalysed by molybdenum cofactor guanylyltransferase: E0Z06_09080.
  Chorismate => 4-Amino-4-deoxychorismate. Chorismate + L-Glutamine <=> 4-Amino-4-deoxychorismate + L-Glutamate (R01716, EC 2.6.1.85). Catalysed by para-aminobenzoate synthetase component II: E0Z06_11850; para-aminobenzoate synthetase component I: pabB (E0Z06_06425).
  4-Amino-4-deoxychorismate => 4-Aminobenzoate. 4-Amino-4-deoxychorismate <=> 4-Aminobenzoate + Pyruvate (R05553, EC 4.1.3.38). Catalysed by 4-amino-4-deoxychorismate lyase: pabC (E0Z06_08120).
  Biopterin => Tetrahydrobiopterin. Tetrahydrobiopterin + 2 NADP+ <=> Biopterin + 2 NADPH + 2 H+ (R01812, EC 1.5.1.33). Catalysed by pteridine reductase: E0Z06_08995.
  Biopterin => 7,8-Dihydrobiopterin. 7,8-Dihydrobiopterin + NADP+ <=> Biopterin + NADPH + H+ (R12644, EC 1.5.1.33). Catalysed by pteridine reductase: E0Z06_08995.
  THF-polyglutamate <=> THF-polyglutamate. ATP + THF-polyglutamate(n) + L-Glutamate <=> ADP + Orthophosphate + THF-polyglutamate(n+1) (R04241, EC 6.3.2.17). Catalysed by dihydrofolate synthase / folylpolyglutamate synthase: folC.

[Modules complete in this genome]
  Tetrahydrofolate biosynthesis, GTP => THF (M00126)
  Molybdenum cofactor biosynthesis, GTP => molybdenum cofactor (M00880)
